Organism: Calamus simplicifolius
Source: MapMan bin assignment (PLAZA 5.0)

Genes assigned to this bin (1):
- CALSI_Maker00002181

MapMan bin: Protein translocation > mitochondrion > outer mitochondrion membrane SAM insertion system > component Metaxin
Identifier: 23.2.2.2
Parent bin: Protein translocation > mitochondrion > outer mitochondrion membrane SAM insertion system
